# Naphthalene degradation - Roseicyclus elongatus
KEGG pathway red00626
Organism: Roseicyclus elongatus (Prokaryotes > Bacteria > Alphaproteobacteria > Roseicyclus)
Projected from a reference pathway through KEGG orthologs, so not all of it need apply to this organism.
Class: Metabolism > Xenobiotics biodegradation and metabolism

Reactions
- 1-Hydroxymethylnaphthalene => 1-Naphthaldehyde. 1-Hydroxymethylnaphthalene + NAD+ <=> 1-Naphthaldehyde + NADH + H+ (R06917, EC 1.1.1.1). Catalysed by S-(hydroxymethyl)glutathione dehydrogenase / alcohol dehydrogenase: roselon_01125; alcohol dehydrogenase, propanol-preferring: roselon_02118.
- (2-Naphthyl)methanol => 2-Naphthaldehyde. (2-Naphthyl)methanol + NAD+ <=> 2-Naphthaldehyde + NADH + H+ (R06927, EC 1.1.1.1). Catalysed by S-(hydroxymethyl)glutathione dehydrogenase / alcohol dehydrogenase: roselon_01125; alcohol dehydrogenase, propanol-preferring: roselon_02118.
